# Phosphatidylethanolamine Biosynthesis (SMP0072048, PW073064)

Organism: Bos taurus
Category: Metabolite Pathway / Metabolic
Propagated by homology from SMP0029731

## Reactions and transport
1. Phosphatidylcholine + L-Serine => an L-1-phosphatidylserine + Choline; enzyme: Phosphatidylserine synthase 1 (PTDSS1); EC 2.7.8.-; in Endoplasmic Reticulum Membrane
2. Transport: an L-1-phosphatidylserine [Endoplasmic Reticulum Membrane] => an L-1-phosphatidylserine [Mitochondrial Inner Membrane]
3. an L-1-phosphatidylserine => Carbon dioxide + an L-1-phosphatidylethanolamine; enzyme: Phosphatidylserine decarboxylase proenzyme, mitochondrial (PISD); in Mitochondrial Inner Membrane
4. Transport: an L-1-phosphatidylethanolamine [Endoplasmic Reticulum Membrane] => an L-1-phosphatidylethanolamine [Mitochondrial Inner Membrane]
5. Ethanolamine + Adenosine triphosphate => Adenosine diphosphate + Hydrogen Ion + O-Phosphoethanolamine; enzyme: Choline kinase alpha (CHKA); EC 2.7.1.82; in Cytosol
6. O-Phosphoethanolamine + Cytidine triphosphate => CDP-Ethanolamine + Pyrophosphate; enzyme: Ethanolamine-phosphate cytidylyltransferase (PCYT2); EC 2.7.7.14; in Endoplasmic Reticulum Membrane
7. CDP-Ethanolamine + 1,2-diacyl-sn-glycerol => an L-1-phosphatidylethanolamine + Cytidine monophosphate; enzyme: Ethanolaminephosphotransferase 1 (SELENOI); EC 2.7.8.1; in Endoplasmic Reticulum Membrane

## Linked pathways
Phosphatidylcholine Biosynthesis via Phosphatidylcholine

## Proteins
Phosphatidylserine decarboxylase proenzyme, mitochondrial (PISD, Q58DH2); Ethanolamine-phosphate cytidylyltransferase (PCYT2, Q5EA75); Choline kinase alpha (CHKA, F1MI39); Phosphatidylserine synthase 1 (PTDSS1, Q2KHY9); Ethanolaminephosphotransferase 1 (SELENOI, Q17QM4)

## Metabolites
1,2-diacyl-sn-glycerol; Adenosine diphosphate; Adenosine triphosphate; CDP-Ethanolamine; Carbon dioxide; Choline; Cytidine monophosphate; Cytidine triphosphate; Ethanolamine; Hydrogen Ion; L-Serine; O-Phosphoethanolamine; Phosphatidylcholine; Pyrophosphate; an L-1-phosphatidylethanolamine; an L-1-phosphatidylserine

## Summary
Phosphatidylethanolamines (PE) are the second most abundant phospholipid in eukaryotic cell membranes, and contrary to phosphatidylcholine, it is concentrated with phosphatidylserine in the cell membrane's inner leaflet. In Homo sapiens, there exist two phosphatidylethanolamine biosynthesis pathways. In the visualization, all enzymes that are dark green in colour are membrane-localized. The first pathway synthesizes phosphatidylethanolamine from ethanolamine via the Kennedy pathway. First, the cytosol-localized enzyme choline/ethanolamine kinase catalyzes choline to convert to phosphocholine. Second, choline-phosphate cytidylyltransferase, localized to the endoplasmic reticulum membrane, catalyzes phosphocholine to convert to CDP-choline. Last, choline/ethanolaminephosphotransferase catalyzes phosphatidylcholine biosynthesis from CDP-choline. It requires either magnesium or manganese ions as cofactors. Phosphatidylethanolamine is also synthesized from phosphatidylserine at the mitochondrial inner membrane by phosphatidylserine decarboxylase. Phosphatidylserine, itself, is synthesized using a base-exchange reaction with phosphatidylcholine. This reaction is catalyzed by phosphatidylserine synthase which is located in the endoplasmic reticulum membrane.

## References
PMID 16305752, PMID 6859873, PMID 19393038